Organism: Homo sapiens
Evidence: text mining, prediction, high-throughput screens or automatic expansion of pathway diagrams; not curated as such by hand

Text-mined or predicted regulation:
TFAP2A (Transcription factor AP-2-alpha) induces transcription of [this gene product] [ExTRI; PMID 10049733]
Transcription factors without a cited paper, each regulates transcription of [this gene product]: CTCF [ENCODE-proximal]

Target: CCL13
Identifier: Q99616
Protein name: C-C motif chemokine 13